Sucrose metabolism in Alkalicoccus saliphilus

Class: Glycan biosynthesis. Proteins placed by automatic annotation (unreviewed entries).

Other members. Genes: C6Y45_16420 (A0A2T4U234)
